Organism: Capnocytophaga leadbetteri. Proteins placed by automatic annotation (unreviewed entries).

Member: UDP-3-O-(3-hydroxymyristoyl)glucosamine N-acyltransferase (EC 2.3.1.191). Genes: lpxD (CGC53_02425, A0A250F813)
  a UDP-3-O-[(3R)-3-hydroxyacyl]-alpha-D-glucosamine + a (3R)-hydroxyacyl-[ACP] = a UDP-2-N,3-O-bis[(3R)-3-hydroxyacyl]-alpha-D-glucosamine + holo-[ACP] + H(+) [RHEA:53836]

Pathway: LPS lipid A biosynthesis (bacterial outer membrane biogenesis) in Capnocytophaga leadbetteri.
